# Cell cycle organisation > organelle division > plastid division > FtsZ ring placement > assembly factor (MinD)

Organism: Lactuca sativa
Source: MapMan bin assignment (PLAZA 5.0)

Genes assigned to this bin (1):
- Lsat_1_v5_gn_9_56500

Identifier: 13.6.1.2.1
Parent bin: Cell cycle organisation > organelle division > plastid division > FtsZ ring placement
